Regulon: Phvul.008G122100 targets
Species: Phaseolus vulgaris
Database: PlantRegMap
Method: promoter scan with the factor's binding motif, no further support

Genes with the motif in their promoter (383):
Phvul.001G004700, Phvul.001G005800, Phvul.001G011100, Phvul.001G020700, Phvul.001G040400, Phvul.001G046000, Phvul.001G051400, Phvul.001G053300, Phvul.001G053500, Phvul.001G060200, Phvul.001G079600, Phvul.001G081100, Phvul.001G082500, Phvul.001G090500, Phvul.001G113800, Phvul.001G117800, Phvul.001G118200, Phvul.001G147400, Phvul.001G149500, Phvul.001G154800, Phvul.001G172900, Phvul.001G187900, Phvul.001G196800, Phvul.001G202500, Phvul.001G207000,
Phvul.001G214800, Phvul.001G228200, Phvul.001G229000, Phvul.001G234700, Phvul.001G235400, Phvul.001G239800, Phvul.001G243700, Phvul.001G249700, Phvul.001G250100, Phvul.001G261200, Phvul.002G000200, Phvul.002G002000, Phvul.002G024400, Phvul.002G026500, Phvul.002G033000, Phvul.002G039300, Phvul.002G046900, Phvul.002G050800, Phvul.002G060400, Phvul.002G074700, Phvul.002G075700, Phvul.002G075900, Phvul.002G079200, Phvul.002G082400, Phvul.002G086400,
Phvul.002G087300, Phvul.002G089700, Phvul.002G095200, Phvul.002G105100, Phvul.002G110000, Phvul.002G119300, Phvul.002G123500, Phvul.002G139500, Phvul.002G141200, Phvul.002G144600, Phvul.002G152700, Phvul.002G160200, Phvul.002G175200, Phvul.002G183500, Phvul.002G186000, Phvul.002G191900, Phvul.002G196100, Phvul.002G200400, Phvul.002G201600, Phvul.002G201700, Phvul.002G210900, Phvul.002G224400, Phvul.002G229600, Phvul.002G230900, Phvul.002G234600,
Phvul.002G243300, Phvul.002G260000, Phvul.002G272400, Phvul.002G272600, Phvul.002G277500, Phvul.002G281600, Phvul.002G288800, Phvul.002G291600, Phvul.002G308000, Phvul.002G324600, Phvul.002G326900, Phvul.002G331500, Phvul.002G332000, Phvul.003G000500, Phvul.003G003800, Phvul.003G006700, Phvul.003G011600, Phvul.003G023000, Phvul.003G026500, Phvul.003G041200, Phvul.003G048300, Phvul.003G057500, Phvul.003G060400, Phvul.003G061100, Phvul.003G063800,
Phvul.003G065900, Phvul.003G073100, Phvul.003G078900, Phvul.003G088600, Phvul.003G098400, Phvul.003G113400, Phvul.003G115000, Phvul.003G121900, Phvul.003G128200, Phvul.003G129100, Phvul.003G129400, Phvul.003G139400, Phvul.003G144400, Phvul.003G148900, Phvul.003G152700, Phvul.003G179700, Phvul.003G195600, Phvul.003G199500, Phvul.003G202000, Phvul.003G212900, Phvul.003G213700, Phvul.003G237100, Phvul.003G246300, Phvul.003G254500, Phvul.003G255500,
Phvul.003G257000, Phvul.003G258800, Phvul.003G270700, Phvul.003G284600, Phvul.003G295100, Phvul.004G006300, Phvul.004G023000, Phvul.004G035700, Phvul.004G050300, Phvul.004G065700, Phvul.004G088100, Phvul.004G094800, Phvul.004G100200, Phvul.004G103300, Phvul.004G103800, Phvul.004G105400, Phvul.004G111900, Phvul.004G116800, Phvul.004G127500, Phvul.004G133900, Phvul.004G143500, Phvul.004G143900, Phvul.004G158100, Phvul.004G158200, Phvul.004G158300,
Phvul.004G165300, Phvul.004G167200, Phvul.004G176200, Phvul.004G177800, Phvul.005G017000, Phvul.005G036900, Phvul.005G039500, Phvul.005G042900, Phvul.005G051900, Phvul.005G056100, Phvul.005G064800, Phvul.005G066900, Phvul.005G069500, Phvul.005G072800, Phvul.005G079600, Phvul.005G088200, Phvul.005G098300, Phvul.005G104500, Phvul.005G113900, Phvul.005G119900, Phvul.005G121600, Phvul.005G123400, Phvul.005G128600, Phvul.005G137700, Phvul.005G145500,
Phvul.005G147400, Phvul.005G157300, Phvul.005G169000, Phvul.005G170800, Phvul.005G183900, Phvul.005G184400, Phvul.005G185600, Phvul.006G000800, Phvul.006G006300, Phvul.006G023000, Phvul.006G041900, Phvul.006G042000, Phvul.006G049500, Phvul.006G058700, Phvul.006G060400, Phvul.006G065300, Phvul.006G067600, Phvul.006G069000, Phvul.006G071100, Phvul.006G071300, Phvul.006G074200, Phvul.006G082100, Phvul.006G082900, Phvul.006G101400, Phvul.006G115000,
Phvul.006G120100, Phvul.006G123500, Phvul.006G126600, Phvul.006G129900, Phvul.006G130000, Phvul.006G139100, Phvul.006G174400, Phvul.006G174700, Phvul.006G176100, Phvul.006G184000, Phvul.006G192000, Phvul.006G192900, Phvul.007G001100, Phvul.007G001800, Phvul.007G010500, Phvul.007G010800, Phvul.007G017100, Phvul.007G019300, Phvul.007G022900, Phvul.007G024600, Phvul.007G033900, Phvul.007G036500, Phvul.007G046100, Phvul.007G067300, Phvul.007G073500,
Phvul.007G077300, Phvul.007G082100, Phvul.007G082700, Phvul.007G099400, Phvul.007G119200, Phvul.007G124900, Phvul.007G134800, Phvul.007G140600, Phvul.007G152700, Phvul.007G170200, Phvul.007G171400, Phvul.007G173600, Phvul.007G176000, Phvul.007G176600, Phvul.007G176800, Phvul.007G197100, Phvul.007G201400, Phvul.007G218200, Phvul.007G234100, Phvul.007G234800, Phvul.007G256000, Phvul.007G259600, Phvul.007G262200, Phvul.007G265300, Phvul.007G275800,
Phvul.007G277000, Phvul.007G280100, Phvul.007G280500, Phvul.008G001100, Phvul.008G005700, Phvul.008G015000, Phvul.008G019600, Phvul.008G030300, Phvul.008G031700, Phvul.008G040600, Phvul.008G042800, Phvul.008G042900, Phvul.008G051600, Phvul.008G060700, Phvul.008G065800, Phvul.008G072400, Phvul.008G096900, Phvul.008G112800, Phvul.008G113700, Phvul.008G119000, Phvul.008G129500, Phvul.008G139800, Phvul.008G140900, Phvul.008G146000, Phvul.008G158400,
Phvul.008G163600, Phvul.008G166300, Phvul.008G192200, Phvul.008G199500, Phvul.008G203900, Phvul.008G204300, Phvul.008G204900, Phvul.008G205200, Phvul.008G214000, Phvul.008G219600, Phvul.008G247500, Phvul.008G252600, Phvul.008G255600, Phvul.008G262800, Phvul.008G263500, Phvul.008G263600, Phvul.008G268600, Phvul.008G276400, Phvul.008G282400, Phvul.008G291000, Phvul.009G001600, Phvul.009G001900, Phvul.009G011700, Phvul.009G014600, Phvul.009G018500,
Phvul.009G021400, Phvul.009G024200, Phvul.009G029900, Phvul.009G039200, Phvul.009G056200, Phvul.009G059300, Phvul.009G063500, Phvul.009G065500, Phvul.009G075500, Phvul.009G078000, Phvul.009G078200, Phvul.009G104500, Phvul.009G108900, Phvul.009G109000, Phvul.009G118800, Phvul.009G152900, Phvul.009G155100, Phvul.009G162600, Phvul.009G173400, Phvul.009G173600, Phvul.009G175800, Phvul.009G183400, Phvul.009G191100, Phvul.009G193500, Phvul.009G201100,
Phvul.009G212700, Phvul.009G225700, Phvul.009G241900, Phvul.009G244000, Phvul.009G249200, Phvul.009G260800, Phvul.009G261300, Phvul.010G017200, Phvul.010G020400, Phvul.010G037200, Phvul.010G057100, Phvul.010G059200, Phvul.010G071500, Phvul.010G090700, Phvul.010G091100, Phvul.010G124500, Phvul.010G131200, Phvul.010G165000, Phvul.011G015000, Phvul.011G015200, Phvul.011G021100, Phvul.011G025700, Phvul.011G028200, Phvul.011G047100, Phvul.011G053200,
Phvul.011G062500, Phvul.011G062600, Phvul.011G066900, Phvul.011G071200, Phvul.011G077400, Phvul.011G082800, Phvul.011G084300, Phvul.011G089800, Phvul.011G104300, Phvul.011G110300, Phvul.011G115500, Phvul.011G119900, Phvul.011G120600, Phvul.011G121700, Phvul.011G121800, Phvul.011G123700, Phvul.011G128200, Phvul.011G140100, Phvul.011G152000, Phvul.011G172200, Phvul.011G182300, Phvul.011G199200, Phvul.011G205200, Phvul.011G205300, Phvul.011G205400,
Phvul.011G205500, Phvul.011G205600, Phvul.011G210300, Phvul.011G211600, Phvul.011G211800, Phvul.011G213900, Phvul.L006200, Phvul.L009000
